Pathway: Aminoacyl-tRNA biosynthesis - Klebsiella africana
KEGG pathway kar00970
Organism: Klebsiella africana (Prokaryotes > Bacteria > Enterobacteria > Klebsiella)
Projected from a reference pathway through KEGG orthologs, so not all of it need apply to this organism.
Class: Genetic Information Processing > Translation

Reactions
  L-Tyrosine => L-Tyrosyl-tRNA(Tyr). ATP + L-Tyrosine + tRNA(Tyr) <=> AMP + Diphosphate + L-Tyrosyl-tRNA(Tyr) (R02918, EC 6.1.1.1). Catalysed by tyrosyl-tRNA synthetase: tyrS (LGL98_11105).
  L-Alanine => L-Alanyl-tRNA. ATP + L-Alanine + tRNA(Ala) <=> AMP + Diphosphate + L-Alanyl-tRNA (R03038, EC 6.1.1.7). Catalysed by alanyl-tRNA synthetase: alaS (LGL98_05590), LGL98_21280.
  L-Arginine => L-Arginyl-tRNA(Arg). ATP + L-Arginine + tRNA(Arg) <=> AMP + Diphosphate + L-Arginyl-tRNA(Arg) (R03646, EC 6.1.1.19). Catalysed by arginyl-tRNA synthetase: argS (LGL98_08955).
  L-Asparagine => L-Asparaginyl-tRNA(Asn). ATP + L-Asparagine + tRNA(Asn) <=> AMP + Diphosphate + L-Asparaginyl-tRNA(Asn) (R03648, EC 6.1.1.22). Catalysed by asparaginyl-tRNA synthetase: asnS (LGL98_16490).
  L-Asparaginyl-tRNA(Asn) => L-Aspartyl-tRNA(Asn). L-Asparaginyl-tRNA(Asn) + L-Glutamate + Orthophosphate + ADP <=> L-Aspartyl-tRNA(Asn) + L-Glutamine + ATP + H2O (R04212, EC 6.3.5.6). Catalysed by aspartyl-tRNA(Asn)/glutamyl-tRNA(Gln) amidotransferase subunit A: LGL98_08660.
  L-Cysteine => L-Cysteinyl-tRNA(Cys). ATP + L-Cysteine + tRNA(Cys) <=> AMP + Diphosphate + L-Cysteinyl-tRNA(Cys) (R03650, EC 6.1.1.16). Catalysed by cysteinyl-tRNA synthetase: cysS (LGL98_18920).
  L-Glutamine => Glutaminyl-tRNA. ATP + L-Glutamine + tRNA(Gln) <=> AMP + Diphosphate + Glutaminyl-tRNA (R03652, EC 6.1.1.18). Catalysed by glutaminyl-tRNA synthetase: glnS (LGL98_17790).
  Glutaminyl-tRNA => L-Glutamyl-tRNA(Gln). Glutaminyl-tRNA + L-Glutamate + Orthophosphate + ADP <=> L-Glutamyl-tRNA(Gln) + L-Glutamine + ATP + H2O (R03905, EC 6.3.5.7). Catalysed by aspartyl-tRNA(Asn)/glutamyl-tRNA(Gln) amidotransferase subunit A: LGL98_08660.
  Glycine => Glycyl-tRNA(Gly). ATP + Glycine + tRNA(Gly) <=> AMP + Diphosphate + Glycyl-tRNA(Gly) (R03654, EC 6.1.1.14). Catalysed by glycyl-tRNA synthetase alpha chain: glyQ (LGL98_00975); glycyl-tRNA synthetase beta chain: glyS (LGL98_00980).
  L-Histidine => L-Histidyl-tRNA(His). ATP + L-Histidine + tRNA(His) <=> AMP + Diphosphate + L-Histidyl-tRNA(His) (R03655, EC 6.1.1.21). Catalysed by histidyl-tRNA synthetase: hisS (LGL98_06435).
  L-Isoleucine => L-Isoleucyl-tRNA(Ile). ATP + L-Isoleucine + tRNA(Ile) <=> AMP + Diphosphate + L-Isoleucyl-tRNA(Ile) (R03656, EC 6.1.1.5). Catalysed by isoleucyl-tRNA synthetase: ileS (LGL98_21315).
  L-Leucine => L-Leucyl-tRNA. ATP + L-Leucine + tRNA(Leu) <=> AMP + Diphosphate + L-Leucyl-tRNA (R03657, EC 6.1.1.4). Catalysed by leucyl-tRNA synthetase: leuS (LGL98_17925).
  L-Lysine => L-Lysyl-tRNA. ATP + L-Lysine + tRNA(Lys) <=> AMP + Diphosphate + L-Lysyl-tRNA (R03658, EC 6.1.1.6). Catalysed by lysyl-tRNA synthetase, class II: lysS (LGL98_04015), lysS (LGL98_18830).
  L-Methionine => L-Methionyl-tRNA. ATP + L-Methionine + tRNA(Met) <=> AMP + Diphosphate + L-Methionyl-tRNA (R03659, EC 6.1.1.10). Catalysed by methionyl-tRNA synthetase: metG (LGL98_08015).
  L-Methionyl-tRNA + 10-Formyltetrahydrofolate <=> Tetrahydrofolate + N-Formylmethionyl-tRNA (R03940, EC 2.1.2.9). Catalysed by methionyl-tRNA formyltransferase: fmt (LGL98_02185).
  L-Phenylalanine => L-Phenylalanyl-tRNA(Phe). ATP + L-Phenylalanine + tRNA(Phe) <=> AMP + Diphosphate + L-Phenylalanyl-tRNA(Phe) (R03660, EC 6.1.1.20). Catalysed by phenylalanyl-tRNA synthetase alpha chain: pheS (LGL98_10070); phenylalanyl-tRNA synthetase beta chain: pheT (LGL98_10075).
  L-Proline => L-Prolyl-tRNA(Pro). ATP + L-Proline + tRNA(Pro) <=> AMP + Diphosphate + L-Prolyl-tRNA(Pro) (R03661, EC 6.1.1.15). Catalysed by prolyl-tRNA synthetase: proS (LGL98_20375).
  L-Serine => L-Seryl-tRNA(Ser). ATP + L-Serine + tRNA(Ser) <=> AMP + Diphosphate + L-Seryl-tRNA(Ser) (R03662, EC 6.1.1.11). Catalysed by seryl-tRNA synthetase: serS (LGL98_16650).
  L-Threonine => L-Threonyl-tRNA(Thr). ATP + L-Threonine + tRNA(Thr) <=> AMP + Diphosphate + L-Threonyl-tRNA(Thr) (R03663, EC 6.1.1.3). Catalysed by threonyl-tRNA synthetase: thrS (LGL98_10045).
  L-Tryptophan => L-Tryptophanyl-tRNA(Trp). ATP + L-Tryptophan + tRNA(Trp) <=> AMP + Diphosphate + L-Tryptophanyl-tRNA(Trp) (R03664, EC 6.1.1.2). Catalysed by tryptophanyl-tRNA synthetase: trpS (LGL98_01840), trpS (LGL98_22020).
  L-Valine => L-Valyl-tRNA(Val). ATP + L-Valine + tRNA(Val) <=> AMP + Diphosphate + L-Valyl-tRNA(Val) (R03665, EC 6.1.1.9). Catalysed by valyl-tRNA synthetase: LGL98_22350.
  L-Aspartate => L-Aspartyl-tRNA(Asp). tRNA(Asp) + L-Aspartate + ATP <=> L-Aspartyl-tRNA(Asp) + Diphosphate + AMP (R05577, EC 6.1.1.12). Catalysed by aspartyl-tRNA synthetase: aspS (LGL98_08995).
  L-Glutamate => L-Glutamyl-tRNA(Glu). tRNA(Glu) + L-Glutamate + ATP <=> L-Glutamyl-tRNA(Glu) + Diphosphate + AMP (R05578, EC 6.1.1.17). Catalysed by glutamyl-tRNA synthetase: gltX (LGL98_06935).
  L-Serine => L-Seryl-tRNA(Sec). ATP + L-Serine + tRNA(Sec) <=> AMP + Diphosphate + L-Seryl-tRNA(Sec) (R08218, EC 6.1.1.11). Catalysed by seryl-tRNA synthetase: serS.
  L-Seryl-tRNA(Sec) => L-Selenocysteinyl-tRNA(Sec). L-Seryl-tRNA(Sec) + Selenophosphoric acid <=> L-Selenocysteinyl-tRNA(Sec) + Orthophosphate (R08219, EC 2.9.1.1). Catalysed by L-seryl-tRNA(Ser) seleniumtransferase: selA (LGL98_00855), LGL98_22460.

Other genes on the map
  LGL98_08635: tRNA-Asn [K14220]
  LGL98_08830: tRNA-Cys [K14222]
  LGL98_23720: tRNA-Glu [K14224]
  LGL98_24360: tRNA-Trp [K14235]
